Tetrahydrofolate interconversion in Limimonas halophila

Class: One-carbon metabolism. Proteins placed by automatic annotation (unreviewed entries).

Member: glycine hydroxymethyltransferase (EC 2.1.2.1); D-alanine 2-hydroxymethyltransferase (EC 2.1.2.7). Genes: glyA (SAMN05216241_102335, A0A1G7NXV6)
  (6R)-5,10-methylene-5,6,7,8-tetrahydrofolate + glycine + H2O = (6S)-5,6,7,8-tetrahydrofolate + L-serine [RHEA:15481]
  (6R)-5,10-methylene-5,6,7,8-tetrahydrofolate + D-alanine + H2O = 2-methylserine + (6S)-5,6,7,8-tetrahydrofolate [RHEA:10064]
Member: methylenetetrahydrofolate reductase (NADH) (EC 1.5.1.54); methylenetetrahydrofolate reductase [NAD(P)H] (EC 1.5.1.20). Genes: SAMN05216241_108129 (A0A1G7T7L6), SAMN05216241_11019 (A0A1G7TP93)
  (6S)-5-methyl-5,6,7,8-tetrahydrofolate + NAD(+) = (6R)-5,10-methylene-5,6,7,8-tetrahydrofolate + NADH + H(+) [RHEA:19821]
Member: formate--tetrahydrofolate ligase (EC 6.3.4.3). Genes: fhs (SAMN05216241_11030, A0A1G7TQ43)
  (6S)-5,6,7,8-tetrahydrofolate + formate + ATP = (6R)-10-formyltetrahydrofolate + ADP + phosphate [RHEA:20221]
Member: methylenetetrahydrofolate dehydrogenase (NADP(+)) (EC 1.5.1.5); methenyltetrahydrofolate cyclohydrolase (EC 3.5.4.9). Genes: folD (SAMN05216241_102389, A0A1G7P0K1), folD (SAMN05216241_103100, A0A1G7PW99)
  (6R)-5,10-methylene-5,6,7,8-tetrahydrofolate + NADP(+) = (6R)-5,10-methenyltetrahydrofolate + NADPH [RHEA:22812]
  (6R)-5,10-methenyltetrahydrofolate + H2O = (6R)-10-formyltetrahydrofolate + H(+) [RHEA:23700]
